One subsystem of EMBL GEMs Nocardia brasiliensis ATCC 700358 HUJEG 1, a genome-scale metabolic model of Nocardia brasiliensis ATCC 700358 HUJEG 1: 13 reactions and 10 genes.
The model file names no subsystems; reactions are grouped by the subsystem or pathway that their identifiers have in BiGG, VMH, KEGG or MetaCyc, so a group may be only a fragment of its pathway.

reaction | equation | compartment | EC | gene rule | PMID
Palmitoyl CoA desaturase  n C160CoA   n C161CoA | H+ + Nicotinamide adenine dinucleotide phosphate - reduced + O2 + Palmitoyl-CoA (n-C16:0CoA) → 2 H2O + Hexadecenoyl-CoA (n-C16:1CoA) + Nicotinamide adenine dinucleotide phosphate | cytosol | 1.14.19.1 | WP_014987805.1 | -
Stearoyl CoA desaturase  n C180CoA   n C181CoA | H+ + Nicotinamide adenine dinucleotide phosphate - reduced + O2 + Stearoyl-CoA (n-C18:0CoA) → 2 H2O + Nicotinamide adenine dinucleotide phosphate + Octadecenoyl-CoA (n-C18:1CoA) | cytosol | 1.14.19.1 | CEQ30_RS26035 [WP_014981508_1] or WP_014984088.1 | -
FAO10 | ATP + 9 Coenzyme A + 7 Flavin adenine dinucleotide oxidized + 8 H2O + 8 Nicotinamide adenine dinucleotide + Octadecenoate (n-C18:1) → 9 Acetyl-CoA + AMP + 7 Flavin adenine dinucleotide reduced + 8 H+ + 8 Nicotinamide adenine dinucleotide - reduced + Diphosphate | cytosol | - | WP_014981103.1 and WP_014982087.1 and WP_014988627.1 and WP_041563281.1 | -
FAO11 | ATP + 8 Coenzyme A + 6 Flavin adenine dinucleotide oxidized + 7 H2O + Hexadecenoate (n-C16:1) + 7 Nicotinamide adenine dinucleotide → 8 Acetyl-CoA + AMP + 6 Flavin adenine dinucleotide reduced + 7 H+ + 7 Nicotinamide adenine dinucleotide - reduced + Diphosphate | cytosol | - | WP_014981103.1 and WP_014982087.1 and WP_014988627.1 and WP_041563281.1 | -
Fatty acid synthase  n C140 | Dodecanoate (n-C12:0) + 3 H+ + Malonyl-CoA + 2 Nicotinamide adenine dinucleotide phosphate - reduced → CO2 + Coenzyme A + H2O + 2 Nicotinamide adenine dinucleotide phosphate + Tetradecanoate (n-C14:0) | cytosol | 2.3.1.85 | WP_051066848.1 | -
Fatty acid oxidation (tetradecanoate) | ATP + 7 Coenzyme A + 6 Flavin adenine dinucleotide oxidized + 6 H2O + 6 Nicotinamide adenine dinucleotide + Tetradecanoate (n-C14:0) → 7 Acetyl-CoA + AMP + 6 Flavin adenine dinucleotide reduced + 6 H+ + 6 Nicotinamide adenine dinucleotide - reduced + Diphosphate | cytosol | - | WP_014981103.1 and WP_014982087.1 and WP_014988627.1 and WP_041563281.1 | -
Malonyl-CoA Decarboxylase cytoplasmic | H+ + Malonyl-CoA → Acetyl-CoA + CO2 | cytosol | 4.1.1.9 | WP_014984606.1 | -
PLCD | H2O + Phosphatidyl 1D myo inositol → 1,2-Diacyl-sn-glycerol (dihexadecanoyl, n-C16:0) + H+ + 1D-myo-Inositol 1-phosphate | cytosol | - | WP_014983402.1 | -
PLIPA1E160 | H2O + Phosphatidylethanolamine (dihexadecanoyl, n-C16:0) → 2-Acyl-sn-glycero-3-phosphoethanolamine (n-C16:0) + H+ + Hexadecanoate (n-C16:0) | cytosol | 3.1.1.32 | - | -
Fatty acid oxidation (n-C16:0) | ATP + 8 Coenzyme A + 7 Flavin adenine dinucleotide oxidized + 7 H2O + Hexadecanoate (n-C16:0) + 7 Nicotinamide adenine dinucleotide → 8 Acetyl-CoA + AMP + 7 Flavin adenine dinucleotide reduced + 7 H+ + 7 Nicotinamide adenine dinucleotide - reduced + Diphosphate | cytosol | - | WP_014981103.1 and WP_014982087.1 and WP_014988627.1 and WP_041563281.1 | -
PLIPA1E180 | H2O + Phosphatidylethanolamine (dioctadecanoyl, n-C18:0) → 2-Acyl-sn-glycero-3-phosphoethanolamine (n-C18:0) + H+ + Octadecanoate (n-C18:0) | cytosol | 3.1.1.32 | - | -
Fatty acid oxidation (octadecanoate) | ATP + 9 Coenzyme A + 8 Flavin adenine dinucleotide oxidized + 8 H2O + 8 Nicotinamide adenine dinucleotide + Octadecanoate (n-C18:0) → 9 Acetyl-CoA + AMP + 8 Flavin adenine dinucleotide reduced + 8 H+ + 8 Nicotinamide adenine dinucleotide - reduced + Diphosphate | cytosol | - | WP_014981103.1 and WP_014982087.1 and WP_014988627.1 and WP_041563281.1 | -
FAS200 | 3 H+ + Malonyl-CoA + 2 Nicotinamide adenine dinucleotide phosphate - reduced + Octadecanoate (n-C18:0) → CO2 + Coenzyme A + H2O + 2 Nicotinamide adenine dinucleotide phosphate + Arachidic acid | cytosol | - | - | -

Genes: WP_014987805.1, CEQ30_RS26035, WP_014984088.1, WP_014981103.1, WP_014982087.1, WP_014988627.1, WP_041563281.1, WP_051066848.1, WP_014984606.1, WP_014983402.1

Subsystem: Fatty Acid Metabolism